EMBL GEMs Micromonospora coxensis DSM 45161: Exchange and demand reactions
Organism: Micromonospora coxensis DSM 45161
174 reactions.

Boundary reactions, extracellular space, both ways: D-Glucose; H2O; 2',3'-Cyclic AMP; 2',3'-Cyclic CMP; 2',3'-Cyclic GMP; 2',3'-Cyclic UMP; H+; 2-Phosphoglycolate; L-Leucine; 3'-AMP; 3'-cmp; 3'-GMP; 3 Hydroxyphenylacetic acid; 3'-UMP; 4-Aminobenzoate; 4-Hydroxybenzaldehyde; 4-Hydroxybenzoate; L-Alanine; Chloride; Dextrin; Starch; L-Arabinose; Alpha-L-Arabinan (3 subunits); L Arabinitol; Acetaldehyde; Choline; N-Acetyl-D-mannosamine; Phosphate; Acetyl-cystine-bimane; Inosine; Ammonium; Agmatine; D-Alanyl-D-alanine; D-Alanine; L-Glutamine; L-Threonine; L-Arginine; AMP; Maltose; Amylose (n=300 repeat units, alpha-1,4-glc); N-Acetyl-D-glucosamine(anhydrous)N-Acetylmuramic acid; D Arabinose; Fe3+; L-Lysine; Ornithine; L-Aspartate; Arsenite; Arsenate; Potassium; L-Proline; Cellobiose; Bimane; Butanesulfonate; Benzaldehyde; Benzoate; Calcium; Cellulose (n=4 repeating units); Choline sulfate; Citrate; Magnesium; Mn2+; Co2+; Zinc; Formate; CMP; CO2; Cu2+; O2; L-Glutamate; Cytidine; Deoxyadenosine; DAMP; Decanoate (n-C10:0); DCMP; Deoxycytidine; DGMP; Deoxyguanosine; D-Lactate; Dimethyl sulfide; Dimethyl sulfoxide; DTMP; Celluose (n=500 repeating units, beta-1,4 glc); Octadecanoate (n-C18:0); Ethanesulfonate; Fe2+; Enterochelin; Glycerophosphoserine; D-Galactonate; Galactomannan(n=4 repeat units mannose, alpha-1,4 man); Galactomannan (n=600 repeat units mannose, alpha-1,4 man); Galactomannan(n=6 repeat units mannose, alpha-1,4 man); Galactitol; Glucomannan (n=4 repeat units, glc beta-1,4 man); Glucomannan (n=600 repeat units, glc beta-1,4 man); Glucomannan (n=6 repeat units, glc beta-1,4 man); Beta-1,3/1,4-glucan (Barley, n=1500, Glc beta1->3,4 Glc); Beta-1,3/1,4-glucan (Barley, n=6, Glc beta1->3,4 Glc); Beta-1,3/1,4-glucan (Barley, n=4, Glc beta1->3,4 Glc); Glycerol 3-phosphate; Glycine betaine; Glycolate; Glycogen (n=1500 repeat units) (glc alpha 1,4/6 glc); GMP; Guanine; Hydrogen sulfide; 3-hydroxycinnamic acid; Protoheme; Hexanesulfonate; L-Histidine; 4-Hydroxyphenylacetate; 3-(3-hydroxy-phenyl)propionate; Hypoxanthine; Taurine; L-Isoleucine; IMP; Myo-Inositol; Isethionate; Alpha L Arabinan; Lactose; L-Lactate; Laminaribiose; Laminarin (n=30 repeat units, beta -1,3 glc); Maltoheptaose; Mannotetraose; Two linked disacharide pentapeptide murein units (uncrosslinked, middle of chain); Two disacharide linked murein units, pentapeptide crosslinked tetrapeptide (A2pm->D-ala) (middle of chain); Two disacharide linked murein units, pentapeptide corsslinked tripeptide (A2pm->A2pm) (middle of chain); Three linked disacharide pentapeptide murein units (uncrosslinked, middle of chain); Three disacharide linked murein units (pentapeptide crosslinked tetrapeptide (A2pm->D-ala) tetrapeptide corsslinked tetrapeptide (A2pm->D-ala)) (middle of chain); Undecaprenyl-diphospho-N-acetylmuramoyl-(N-acetylglucosamine)-L-ala-D-glu-meso-2,6-diaminopimeloyl-D-ala-D-ala; Undecaprenyl diphosphate; Methanesulfonate; Nitrite; UMP; Nitrate; Nitric oxide; Uridine; Undecaprenyl diphosphate galactose-rhamnose-mannose-abequose-acetyl; Octanoate (n-C8:0); Phenylacetic acid; Phthiocerol dimycocerosate A (Mtb); (R)-Pantothenate; Propionate (n-C3:0); L-Prolinylglycine; Putrescine; Pyridoxine; Sulfate; Urate; L-Valine; Raffinose.

Boundary reactions, extracellular space, both ways: Ribitol; Spermidine; D-Ribose; Salmochelin-S4; D-Sorbitol; Sulfur; Sucrose; Sulfoacetate; D-tartrate; Thymidine; Trehalose; Uracil; Xanthosine 5'-phosphate; Xanthosine; Xylan (12 backbone units, 3 glcur side chain); Xylan (4 backbone units, 1 glcur side chain); Xylan (8 backbone units, 2 glcur side chain); Xylotriose; D-Xylose; Xylobiose.

Boundary reactions, cytosol, leaves the system: 4-Hydroxy-benzyl alcohol; 5'-deoxyribose; Lipoate (protein bound); Siroheme.